CTP biosynthesis via de novo pathway in Flavobacterium cerinum

Class: Pyrimidine metabolism. Proteins placed by automatic annotation (unreviewed entries).

Sub-pathway: UDP from UMP (UMPK route)
Step 1 of 1: UMP kinase (EC 2.7.4.22). Genes: pyrH (EPI11_00840, A0A3S3QMQ7)
  UMP + ATP = UDP + ADP [RHEA:24400]

Sub-pathway: CTP from UDP
Step 2 of 2: CTP synthase (glutamine hydrolyzing) (EC 6.3.4.2). Genes: pyrG (EPI11_16285, A0A3S3Q7X3)
  UTP + L-glutamine + ATP + H2O = CTP + L-glutamate + ADP + phosphate + 2 H(+) [RHEA:26426]
  UTP + NH4(+) + ATP = CTP + ADP + phosphate + 2 H(+) [RHEA:16597]
  L-glutamine + H2O = L-glutamate + NH4(+) [RHEA:15889]
